A KEGG organism pathway
Organism: Desmodus rotundus (common vampire bat) (Eukaryotes > Animals > Mammals > Chiroptera)
Derived from the reference map by orthology, which does not show that the pathway is active here.

[Reaction sequence 1]
1. Lactosylceramide => Lc3Cer. UDP-N-acetyl-D-glucosamine + Lactosylceramide <=> UDP + Lc3Cer (R05971, EC 2.4.1.206). Catalysed by beta-1,3-N-acetylglucosaminyltransferase 5: B3GNT5 (112305059).
2. Lc3Cer => Lc4Cer. UDP-D-galactose + Lc3Cer <=> UDP + Lc4Cer (R06006, EC 2.4.1.86). Catalysed by beta-1,3-galactosyltransferase 5: B3GALT5 (112304137); beta-1,3-galactosyltransferase 1: B3GALT1 (112322291); beta-1,3-galactosyltransferase 2: B3GALT2 (112318915).

[Further reactions]
- Lc3Cer => Paragloboside. UDP-D-galactose + Lc3Cer <=> UDP + Paragloboside (R05977, EC 2.4.1.275, 2.4.1.-). Catalysed by beta-1,4-galactosyltransferase 1: B4GALT1 (112304428); beta-1,4-galactosyltransferase 2: B4GALT2 (112314589); beta-1,4-galactosyltransferase 3: B4GALT3 (112298941); beta-1,4-galactosyltransferase 4: B4GALT4 (112320685).
- Lc4Cer => 3'-isoLM1. CMP-N-acetylneuraminate + Lc4Cer <=> CMP + 3'-isoLM1 (R06153, EC 2.4.3.6). Catalysed by N-acetyllactosaminide alpha-2,3-sialyltransferase (sialyltransferase 6): ST3GAL3 (112314533); beta-galactoside alpha-2,3-sialyltransferase (sialyltransferase 4C): ST3GAL4 (112301762).
- Lc4Cer => IV2Fuc-Lc4Cer. GDP-L-fucose + Lc4Cer <=> GDP + IV2Fuc-Lc4Cer (R06156, EC 2.4.1.69). Catalysed by galactoside 2-L-fucosyltransferase 1/2: FUT2 (112310077), FUT1 (112310079).
- IV2Fuc-Lc4Cer => Type IA glycolipid. UDP-N-acetyl-D-galactosamine + IV2Fuc-Lc4Cer <=> UDP + Type IA glycolipid (R06167, EC 2.4.1.40). Catalysed by histo-blood group ABO system transferase: ABO (112320051).
- IV2Fuc-Lc4Cer => Type IB glycolipid. UDP-D-galactose + IV2Fuc-Lc4Cer <=> UDP + Type IB glycolipid (R06168, EC 2.4.1.37). Catalysed by histo-blood group ABO system transferase: ABO.
- Lc4Cer => (Gal)3 (Glc)1 (GlcNAc)1 (Cer)1. UDP-D-galactose + Lc4Cer <=> UDP + G00038 (R06169, EC 2.4.1.87). Catalysed by N-acetyllactosaminide 3-alpha-galactosyltransferase: GGTA1 (112306460).
- (Gal)3 (Glc)1 (GlcNAc)1 (Cer)1 => Type IB glycolipid. GDP-L-fucose + G00038 <=> GDP + Type IB glycolipid (R06170, EC 2.4.1.69). Catalysed by galactoside 2-L-fucosyltransferase 1/2: FUT2, FUT1.
- Paragloboside => nLc5Cer. UDP-N-acetyl-D-glucosamine + Paragloboside <=> UDP + nLc5Cer (R05975, EC 2.4.1.149). Catalysed by N-acetyllactosaminide beta-1,3-N-acetylglucosaminyltransferase: B3GNT2 (112297890); beta-1,3-N-acetylglucosaminyltransferase 3: B3GNT3 (112305269); beta-1,3-N-acetylglucosaminyltransferase 4: B3GNT4 (112310866).
- nLc5Cer => nLc6Cer. UDP-D-galactose + nLc5Cer <=> UDP + nLc6Cer (R06033, EC 2.4.1.-). Catalysed by beta-1,4-galactosyltransferase 1: B4GALT1; beta-1,4-galactosyltransferase 3: B4GALT3; beta-1,4-galactosyltransferase 4: B4GALT4.
- nLc6Cer => nLc7Cer. UDP-N-acetyl-D-glucosamine + nLc6Cer <=> UDP + nLc7Cer (R05974, EC 2.4.1.149). Catalysed by N-acetyllactosaminide beta-1,3-N-acetylglucosaminyltransferase: B3GNT2; beta-1,3-N-acetylglucosaminyltransferase 3: B3GNT3.
- nLc6Cer => VI2Fuc-nLc6. GDP-L-fucose + nLc6Cer <=> GDP + VI2Fuc-nLc6 (R06035, EC 2.4.1.69). Catalysed by galactoside 2-L-fucosyltransferase 1/2: FUT2, FUT1.
- VI2Fuc-nLc6 => (Gal)3 (Glc)1 (GlcNAc)2 (LFuc)2 (Cer)1. GDP-L-fucose + VI2Fuc-nLc6 <=> GDP + G00081 (R06076, EC 2.4.1.152). Catalysed by 4-galactosyl-N-acetylglucosaminide 3-alpha-L-fucosyltransferase: FUT9 (112296963); galactoside alpha-1,3-fucosyltransferase 4: FUT4 (112317518).
- (Gal)3 (Glc)1 (GlcNAc)2 (LFuc)2 (Cer)1 => Trifucosyl Lewis y. GDP-L-fucose + G00081 <=> GDP + Trifucosyl Lewis y (R06227, EC 2.4.1.152, 2.4.1.-). Catalysed by 4-galactosyl-N-acetylglucosaminide 3-alpha-L-fucosyltransferase: FUT9; galactoside alpha-1,3-fucosyltransferase 4: FUT4.
- VI2Fuc-nLc6 => (Gal)4 (Glc)1 (GlcNAc)2 (LFuc)1 (Cer)1. UDP-D-galactose + VI2Fuc-nLc6 <=> UDP + G00083 (R06190, EC 2.4.1.37). Catalysed by histo-blood group ABO system transferase: ABO.
- VI2Fuc-nLc6 => (Gal)3 (GalNAc)1 (Glc)1 (GlcNAc)2 (LFuc)1 (Cer)1. UDP-N-acetyl-D-galactosamine + VI2Fuc-nLc6 <=> UDP + G00072 (R06193, EC 2.4.1.40). Catalysed by histo-blood group ABO system transferase: ABO.
- nLc6Cer => VI3NeuAc-nLc6Cer. CMP-N-acetylneuraminate + nLc6Cer <=> CMP + VI3NeuAc-nLc6Cer (R06037, EC 2.4.3.6). Catalysed by N-acetyllactosaminide alpha-2,3-sialyltransferase (sialyltransferase 10): ST3GAL6 (112302602).
- nLc6Cer => V3Fuc-nLc6Cer. GDP-L-fucose + nLc6Cer <=> GDP + V3Fuc-nLc6Cer (R06038, EC 2.4.1.152, 2.4.1.-). Catalysed by 4-galactosyl-N-acetylglucosaminide 3-alpha-L-fucosyltransferase: FUT9; galactoside alpha-1,3-fucosyltransferase 4: FUT4.
- V3Fuc-nLc6Cer => V3Fuc,III3Fuc-nLc6Cer. GDP-L-fucose + V3Fuc-nLc6Cer <=> GDP + V3Fuc,III3Fuc-nLc6Cer (R06221, EC 2.4.1.152, 2.4.1.-). Catalysed by 4-galactosyl-N-acetylglucosaminide 3-alpha-L-fucosyltransferase: FUT9; galactoside alpha-1,3-fucosyltransferase 4: FUT4.
- nLc6Cer => (Gal)3 (Glc)1 (GlcNAc)3 (Cer)1. UDP-N-acetyl-D-glucosamine + nLc6Cer <=> UDP + G00077 (R06189, EC 2.4.1.150). Catalysed by N-acetyllactosaminide beta-1,6-N-acetylglucosaminyltransferase: GCNT2 (112297544).
- nLc6Cer => III3Fuc-nLc6Cer. GDP-L-fucose + nLc6Cer <=> GDP + III3Fuc-nLc6Cer (R06230, EC 2.4.1.152, 2.4.1.-). Catalysed by 4-galactosyl-N-acetylglucosaminide 3-alpha-L-fucosyltransferase: FUT9; galactoside alpha-1,3-fucosyltransferase 4: FUT4.
- Paragloboside => IV3Gala-nLc4-Cer. UDP-D-galactose + Paragloboside <=> UDP + IV3Gala-nLc4-Cer (R05978, EC 2.4.1.87). Catalysed by N-acetyllactosaminide 3-alpha-galactosyltransferase: GGTA1.
- IV3Gala-nLc4-Cer => Type II B antigen. GDP-L-fucose + IV3Gala-nLc4-Cer <=> GDP + Type II B antigen (R06027, EC 2.4.1.-). Catalysed by galactoside 2-L-fucosyltransferase 1/2: FUT2, FUT1.
- Paragloboside => IV2Fuc-nLc4Cer. GDP-L-fucose + Paragloboside <=> GDP + IV2Fuc-nLc4Cer (R06024, EC 2.4.1.69). Catalysed by galactoside 2-L-fucosyltransferase 1/2: FUT2, FUT1.
- IV2Fuc-nLc4Cer => Type II B antigen. UDP-D-galactose + IV2Fuc-nLc4Cer <=> UDP + Type II B antigen (R06029, EC 2.4.1.37). Catalysed by histo-blood group ABO system transferase: ABO.
- IV2Fuc-nLc4Cer => III3,IV2Fuc-nLc4Cer. GDP-L-fucose + IV2Fuc-nLc4Cer <=> GDP + III3,IV2Fuc-nLc4Cer (R06095, EC 2.4.1.152, 2.4.1.-). Catalysed by 4-galactosyl-N-acetylglucosaminide 3-alpha-L-fucosyltransferase: FUT9; galactoside alpha-1,3-fucosyltransferase 4: FUT4.
- IV2Fuc-nLc4Cer => Type II A antigen. UDP-N-acetyl-D-galactosamine + IV2Fuc-nLc4Cer <=> UDP + Type II A antigen (R06187, EC 2.4.1.40). Catalysed by histo-blood group ABO system transferase: ABO.
- Paragloboside => III3Fuc-nLc4Cer. GDP-L-fucose + Paragloboside <=> GDP + III3Fuc-nLc4Cer (R06025, EC 2.4.1.152, 2.4.1.-). Catalysed by 4-galactosyl-N-acetylglucosaminide 3-alpha-L-fucosyltransferase: FUT9; galactoside alpha-1,3-fucosyltransferase 4: FUT4.
- Paragloboside => Sialyl-3-paragloboside. CMP-N-acetylneuraminate + Paragloboside <=> CMP + Sialyl-3-paragloboside (R06026, EC 2.4.3.6). Catalysed by N-acetyllactosaminide alpha-2,3-sialyltransferase (sialyltransferase 10): ST3GAL6.
- Sialyl-3-paragloboside => 3',8'-LD1. CMP-N-acetylneuraminate + Sialyl-3-paragloboside <=> CMP + 3',8'-LD1 (R06032, EC 2.4.3.8). Catalysed by alpha-N-acetylneuraminate alpha-2,8-sialyltransferase (sialyltransferase 8A): ST8SIA1 (112318440).
- Sialyl-3-paragloboside => IV3NeuAc,III3Fuc-nLc4Cer. GDP-L-fucose + Sialyl-3-paragloboside <=> GDP + IV3NeuAc,III3Fuc-nLc4Cer (R06075, EC 2.4.1.-). Catalysed by galactoside alpha-1,3-fucosyltransferase 4: FUT4; galactoside alpha-1,3-fucosyltransferase 7: FUT7 (112306591).
- Sialyl-3-paragloboside => IV4GalNAcb-SPG ganglioside. Sialyl-3-paragloboside + UDP-N-acetyl-D-galactosamine <=> IV4GalNAcb-SPG ganglioside + UDP (R13169, EC 2.4.1.165). Catalysed by beta-1,4-N-acetylgalactosaminyltransferase 2: B4GALNT2 (112316219).
- Paragloboside => IV4Gala-nLc4-Cer. UDP-D-galactose + Paragloboside <=> UDP + IV4Gala-nLc4-Cer (R11375, EC 2.4.1.228). Catalysed by lactosylceramide 4-alpha-galactosyltransferase: A4GALT (112321863).
- Paragloboside => PX2. UDP-N-acetyl-D-galactosamine + Paragloboside <=> UDP + PX2 (R11378, EC 2.4.1.79). Catalysed by galactosylgalactosylglucosylceramide beta-D-acetylgalactosaminyltransferase: B3GALNT1 (112307143).
- Gal-TypeIIA glycolipid => Type IIIH glycolipid. GDP-L-fucose + Gal-TypeIIA glycolipid <=> GDP + Type IIIH glycolipid (R06031, EC 2.4.1.69). Catalysed by galactoside 2-L-fucosyltransferase 1/2: FUT2, FUT1.
- Type IIIH glycolipid => Type IIIA glycolipid. UDP-N-acetyl-D-galactosamine + Type IIIH glycolipid <=> UDP + Type IIIA glycolipid (R06197, EC 2.4.1.40). Catalysed by histo-blood group ABO system transferase: ABO.
- nLc8Cer => (Gal)4 (Glc)1 (GlcNAc)3 (LFuc)1 (Cer)1. GDP-L-fucose + nLc8Cer <=> GDP + G00084 (R06039, EC 2.4.1.152, 2.4.1.-). Catalysed by 4-galactosyl-N-acetylglucosaminide 3-alpha-L-fucosyltransferase: FUT9; galactoside alpha-1,3-fucosyltransferase 4: FUT4.
- (Gal)4 (Glc)1 (GlcNAc)3 (LFuc)1 (Cer)1 => (Gal)4 (Glc)1 (GlcNAc)3 (LFuc)2 (Cer)1. GDP-L-fucose + G00084 <=> GDP + G00085 (R06222, EC 2.4.1.152, 2.4.1.-). Catalysed by 4-galactosyl-N-acetylglucosaminide 3-alpha-L-fucosyltransferase: FUT9; galactoside alpha-1,3-fucosyltransferase 4: FUT4.
- (Gal)4 (Glc)1 (GlcNAc)3 (LFuc)2 (Cer)1 => (Gal)4 (Glc)1 (GlcNAc)3 (LFuc)3 (Cer)1. GDP-L-fucose + G00085 <=> GDP + G00086 (R06224, EC 2.4.1.152, 2.4.1.-). Catalysed by 4-galactosyl-N-acetylglucosaminide 3-alpha-L-fucosyltransferase: FUT9; galactoside alpha-1,3-fucosyltransferase 4: FUT4.
- (Gal)4 (GalNAc)1 (Glc)1 (GlcNAc)2 (LFuc)1 (Cer)1 => (Gal)4 (GalNAc)1 (Glc)1 (GlcNAc)2 (LFuc)2 (Cer)1. GDP-L-fucose + G00073 <=> GDP + G00074 (R06041, EC 2.4.1.69). Catalysed by galactoside 2-L-fucosyltransferase 1/2: FUT2, FUT1.
- (Gal)4 (GalNAc)1 (Glc)1 (GlcNAc)2 (LFuc)2 (Cer)1 => Type IIIAb. UDP-N-acetyl-D-galactosamine + G00074 <=> UDP + Type IIIAb (R06191, EC 2.4.1.40). Catalysed by histo-blood group ABO system transferase: ABO.
- GDP-L-fucose + iso-nLc8Cer <=> GDP + Monofucosyllactoisooctaosylceramide (R06085, EC 2.4.1.69). Catalysed by galactoside 2-L-fucosyltransferase 1/2: FUT2, FUT1.
- GDP-L-fucose + Monofucosyllactoisooctaosylceramide <=> GDP + G00079 (R06086, EC 2.4.1.69). Catalysed by galactoside 2-L-fucosyltransferase 1/2: FUT2, FUT1.
- GDP-L-fucose + iso-nLc8Cer <=> GDP + Monofucosyllactoisooctaosylceramide (R06089, EC 2.4.1.69). Catalysed by galactoside 2-L-fucosyltransferase 1/2: FUT2, FUT1.
- GDP-L-fucose + Monofucosyllactoisooctaosylceramide <=> GDP + G00079 (R06090, EC 2.4.1.69). Catalysed by galactoside 2-L-fucosyltransferase 1/2: FUT2, FUT1.

This pathway is Glycosphingolipid biosynthesis - lacto and neolacto series - Desmodus rotundus (common vampire bat).
KEGG pathway dro00601
Class: Metabolism > Glycan biosynthesis and metabolism

[Modules complete in this genome]
- Glycosphingolipid biosynthesis, lacto-series, LacCer => Lc4Cer (M00070)
- Glycosphingolipid biosynthesis, neolacto-series, LacCer => nLc4Cer (M00071)
